A KEGG organism pathway
Organism: Hyphococcus formosus (Prokaryotes > Bacteria > Alphaproteobacteria > Hyphococcus)
Projected from a reference pathway through KEGG orthologs, so not all of it need apply to this organism.
Only part of this genome's gene assignments is listed here.

## Genes
* dnaK (ABFZ83_11825): molecular chaperone DnaK [K04043]
* groL (ABFZ83_11105): chaperonin GroEL [K04077; EC 5.6.1.7]

Name of this pathway: Integrated stress response (ISR) signaling pathway - Hyphococcus formosus
KEGG pathway hfo04156
Class: Cellular Processes > Cell growth and death
